Gut microbiome atlas model msp_0669: Carbon fixation in photosynthetic organisms
Organism: unclassified Ruminococcaceae (metagenomic species pangenome msp_0669)
3 reactions.
The model file names no subsystems; reactions are grouped by the subsystem or pathway that their identifiers have in BiGG, VMH, KEGG or MetaCyc, so a group may be only a fragment of its pathway.

reaction | equation | compartment | EC | gene rule | PMID
D-Fructose 6-phosphate:D-glyceraldehyde-3-phosphate glycolaldehyde | D-fructose-6-phosphate + Glyceraldehyde3-phosphate <-> D-Xylulose5-phosphate + D-Erythrose4-phosphate | cytosol | 2.2.1.1 | - | -
Sedoheptulose 1,7-bisphosphate D-glyceraldehyde-3-phosphate-lyase | Sedoheptulose 1,7-bisphosphate <-> Glycerone-phosphate + D-Erythrose4-phosphate | cytosol | 4.1.2.13 | - | -
ATP:sedoheptulose 7-phosphate | ATP + Volemulose -> ADP + Sedoheptulose7-phosphate | cytosol | 2.7.1.14 | - | -